DNA replication in Citrus x clementina

Class: Genetic information processing. Proteins placed by automatic annotation (unreviewed entries).

Member: ribonucleoside-diphosphate reductase (EC 1.17.4.1). Genes: CICLE_v10027252mg (V4SQG8), CICLE_v10000379mg (V4TDK4), CICLE_v10030727mg (V4VDZ9)
  a 2'-deoxyribonucleoside 5'-diphosphate + [thioredoxin]-disulfide + H2O = a ribonucleoside 5'-diphosphate + [thioredoxin]-dithiol [RHEA:23252]
